# Cytoskeleton organisation > microtubular network > microtubule Tubulin heterodimer formation > Augmin gamma-Tubulin Ring Complex recruiting complex > component AUG8

Organism: Triticum turgidum
Source: MapMan bin assignment (PLAZA 5.0)

Genes assigned to this bin (2):
- TRITD5Av1G142610
- TRITD5Bv1G132070

Identifier: 20.1.2.2.8
Parent bin: Cytoskeleton organisation > microtubular network > microtubule Tubulin heterodimer formation > Augmin gamma-Tubulin Ring Complex recruiting complex
